DTTP biosynthesis in Indolivaga capnocytophagoides

Class: Pyrimidine metabolism. Proteins placed by automatic annotation (unreviewed entries).

Member: thymidylate synthase (EC 2.1.1.45). Genes: thyA (E2605_02235, A0A4Y8L8I0)
  dUMP + (6R)-5,10-methylene-5,6,7,8-tetrahydrofolate = 7,8-dihydrofolate + dTMP [RHEA:12104]
